Organism: Demequina mangrovi. Proteins placed by automatic annotation (unreviewed entries).

Sub-pathway: chorismate from D-erythrose 4-phosphate and phosphoenolpyruvate
Step 1 of 7: 3-deoxy-7-phosphoheptulonate synthase (EC 2.5.1.54). Genes: SAMN05421637_0339 (A0A1H6UP41)
  D-erythrose 4-phosphate + phosphoenolpyruvate + H2O = 7-phospho-2-dehydro-3-deoxy-D-arabino-heptonate + phosphate [RHEA:14717]
Step 2 of 7: 3-dehydroquinate synthase (EC 4.2.3.4). Genes: aroB (SAMN05421637_0223, A0A1H6UDH2)
  7-phospho-2-dehydro-3-deoxy-D-arabino-heptonate = 3-dehydroquinate + phosphate [RHEA:21968]
Step 3 of 7: 3-dehydroquinate dehydratase (EC 4.2.1.10). Genes: aroQ (SAMN05421637_0221, A0A1H6U1K0)
  3-dehydroquinate = 3-dehydroshikimate + H2O [RHEA:21096]
Step 4 of 7: shikimate dehydrogenase (NADP(+)) (EC 1.1.1.25). Genes: aroE (SAMN05421637_1941, A0A1H6Z374)
  shikimate + NADP(+) = 3-dehydroshikimate + NADPH + H(+) [RHEA:17737]
Step 5 of 7: shikimate kinase (EC 2.7.1.71). Genes: aroK (SAMN05421637_0224, A0A1H6U455)
  shikimate + ATP = 3-phosphoshikimate + ADP + H(+) [RHEA:13121]
Step 6 of 7: 3-phosphoshikimate 1-carboxyvinyltransferase (EC 2.5.1.19). Genes: aroA (SAMN05421637_1177, A0A1H6WWV0)
  3-phosphoshikimate + phosphoenolpyruvate = 5-O-(1-carboxyvinyl)-3-phosphoshikimate + phosphate [RHEA:21256]
Step 7 of 7: chorismate synthase (EC 4.2.3.5). Genes: aroC (SAMN05421637_0225, A0A1H6UDL3)
  5-O-(1-carboxyvinyl)-3-phosphoshikimate = chorismate + phosphate [RHEA:21020]

Pathway: chorismate biosynthesis (metabolic intermediate biosynthesis) in Demequina mangrovi.
